One subsystem of 8030 (GEMsforTrophicLevels), a genome-scale metabolic model of Salmo salar: 10 reactions and 6 genes.

1. 3- (4-Hydroxyphenyl-)Lactate Formation, EC 1.1.1.222, 1.1.1.237
   4-hydroxyphenylpyruvate + H+ + NADH → NAD+ + 4-hydroxyphenyllactate  (mitochondria)
   Evidence: PMID 11583838, 12232327

2. 4-Hydroxycinnamate Formation, EC 4.2.1.-
   4-hydroxyphenyllactate → H2O + 4-coumarate  (mitochondria)
   Evidence: PMID 11583838, 12232327

3. P-Coumaroyl Coenzyme A Formation, EC 6.2.1.12
   ATP + CoA + 4-coumarate → AMP + PPi + 4-coumaroyl-CoA  (mitochondria)
   Evidence: PMID 11583838, 12232327

4. 4-Hydroxybenzoyl Coenzyme A Formation
   CoA + H2O + NAD+ + 4-coumaroyl-CoA → acetyl-CoA + H+ + NADH + 4-hydroxybenzoyl-CoA  (mitochondria)
   Evidence: PMID 11583838, 12232327

5. 4-Hydroxybenzoate Formation, EC 3.1.2.23
   H2O + 4-hydroxybenzoyl-CoA → 4-hydroxybenzoate + CoA + H+  (mitochondria)
   Evidence: PMID 11583838, 12232327

6. Hydroxylation of 3-Decaprenyl-4-Hydroxybenzoate (NADH)
   3-decaprenyl-4-hydroxybenzoate + H+ + NADH + O2 → 3,4-dihydroxy-5-all-trans-decaprenylbenzoate + H2O + NAD+  (mitochondria)
   Evidence: PMID 11051212

7. Ubiquinone Biosynthesis Monooxgenase Coq6
   2-methoxy-6-(all-trans-decaprenyl)phenol + O2 → H2O + 2-Decaprenyl-6-Methoxy-1,4-Benzoquinone  (mitochondria)
   Genes: ENSSSAG00000004952 or coq6
   Evidence: PMID 11051212, 1965190, 7380842

8. Ubiquinone Biosynthesis Methyltransferase Coq5
   SAM + 2-Decaprenyl-6-Methoxy-1,4-Benzoquinone → H+ + SAH + 2-Decaprenyl-6-Methoxy-3-Methyl-1,4-Benzoquinone  (mitochondria)
   Evidence: PMID 10777520, 1965190, 7380842

9. Ubiquinone Biosynthesis Coq7, EC 3.1.1.1
   H+ + NADPH + O2 + 2-Decaprenyl-6-Methoxy-3-Methyl-1,4-Benzoquinone → H2O + NADP+ + 2-Decaprenyl-5-Hydroxy-6-Methoxy-3-Methyl-1,4-Benzoquinone  (mitochondria)
   Genes: ENSSSAG00000007040 or ENSSSAG00000030649
   Evidence: PMID 11051212, 1965190, 7380842

10. Methyltransferase Coq3
   SAM + 2-Decaprenyl-5-Hydroxy-6-Methoxy-3-Methyl-1,4-Benzoquinone → H+ + SAH + ubiquinone  (mitochondria)
   Genes: LOC106605038 or ENSSSAG00000066313
   Evidence: PMID 10777520, 11051212, 1965190, 7380842

Genes: LOC106605038, ENSSSAG00000066313, ENSSSAG00000004952, coq6, ENSSSAG00000007040, ENSSSAG00000030649

Subsystem: Ubiquinone synthesis